MapMan bin: Chromatin organisation > nucleosome remodeling > SWI/SNF chromatin remodeling complexes > plant-specific components > component G2481-1
Species: Oryza alta
Database: MapMan bin assignment (PLAZA 5.0)
Identifier: 12.4.1.3.2
Parent bin: Chromatin organisation > nucleosome remodeling > SWI/SNF chromatin remodeling complexes > plant-specific components

Genes assigned to this bin (2):
- GWHGAZTO009777
- GWHGAZTO062066
